Organism: Corynebacterium vitaeruminis DSM 20294. Proteins placed by automatic annotation (unreviewed entries).

Member: aconitate hydratase (EC 4.2.1.3); 2-methylisocitrate dehydratase (EC 4.2.1.99). Genes: B843_07240 (W5Y8L5)
  citrate = D-threo-isocitrate [RHEA:10336]
  (2S,3R)-3-hydroxybutane-1,2,3-tricarboxylate = 2-methyl-cis-aconitate + H2O [RHEA:17941]
Member: methylisocitrate lyase (EC 4.1.3.30). Genes: B843_05640 (W5Y7N8)
  (2S,3R)-3-hydroxybutane-1,2,3-tricarboxylate = pyruvate + succinate [RHEA:16809]
Member: 2-methylisocitrate dehydratase (EC 4.2.1.99). Genes: leuC (B843_06270, W5Y124)
  (2S,3R)-3-hydroxybutane-1,2,3-tricarboxylate = 2-methyl-cis-aconitate + H2O [RHEA:17941]

Pathway: propanoate degradation (organic acid metabolism) in Corynebacterium vitaeruminis DSM 20294.
